Nitrate reduction (assimilation) in Noviherbaspirillum denitrificans

Class: Nitrogen metabolism. Proteins placed by automatic annotation (unreviewed entries).

Other members. Genes: AYR66_03415 (A0A254T7L8)
